A KEGG organism pathway
Organism: Streptomyces drozdowiczii (Prokaryotes > Bacteria > Actinomycetota > Streptomyces)
Projected from a reference pathway through KEGG orthologs, so not all of it need apply to this organism.

## Reactions
  Digalactosylceramide => Galactosylceramide. Digalactosylceramide + H2O <=> Galactosylceramide + D-Galactose (R04019, EC 3.2.1.22). Catalysed by alpha-galactosidase: NEH16_02865, NEH16_28545.
  Glucosylceramide => N-Acylsphingosine. Glucosylceramide + H2O <=> D-Glucose + N-Acylsphingosine (R01498, EC 3.2.1.45). Catalysed by glucosylceramidase: NEH16_29890.
  Lactosylceramide => Glucosylceramide. Lactosylceramide + H2O <=> Glucosylceramide + D-Galactose (R03355, EC 3.2.1.23). Catalysed by beta-galactosidase: NEH16_25675.
  Gangliotriaosylceramide-II3 sulfate => Lactosylceramide sulfate. Gangliotriaosylceramide-II3 sulfate + H2O <=> Lactosylceramide sulfate + N-Acetyl-D-galactosamine (R12963, EC 3.2.1.52). Catalysed by hexosaminidase: NEH16_04750, NEH16_04995, NEH16_10290, NEH16_11950, NEH16_19895, NEH16_20715.
  Globoside => alpha-D-Galactosyl-(1->4)-beta-D-galactosyl-(1->4)-beta-D-glucosyl-(1<->1)-ceramide. alpha-D-Galactosyl-(1->4)-beta-D-galactosyl-(1->4)-beta-D-glucosyl-(1<->1)-ceramide + N-Acetyl-D-galactosamine <=> Globoside + H2O (R04184, EC 3.2.1.52). Catalysed by hexosaminidase: NEH16_04750, NEH16_04995, NEH16_10290, NEH16_11950, NEH16_19895, NEH16_20715.
  alpha-D-Galactosyl-(1->4)-beta-D-galactosyl-(1->4)-beta-D-glucosyl-(1<->1)-ceramide => Lactosylceramide. alpha-D-Galactosyl-(1->4)-beta-D-galactosyl-(1->4)-beta-D-glucosyl-(1<->1)-ceramide + H2O <=> D-Galactose + Lactosylceramide (R03618, EC 3.2.1.22). Catalysed by alpha-galactosidase: NEH16_02865, NEH16_28545.
  N-Acetyl-D-galactosaminyl-(N-acetylneuraminyl)-D-galactosyl-D-glucosylceramide => GM3. N-Acetyl-D-galactosaminyl-(N-acetylneuraminyl)-D-galactosyl-D-glucosylceramide + H2O <=> GM3 + N-Acetyl-D-galactosamine (R04586, EC 3.2.1.52). Catalysed by hexosaminidase: NEH16_04750, NEH16_04995, NEH16_10290, NEH16_11950, NEH16_19895, NEH16_20715.
  GA2 => Lactosylceramide. GA2 + H2O <=> Lactosylceramide + N-Acetyl-D-galactosamine (R03492, EC 3.2.1.52). Catalysed by hexosaminidase: NEH16_04750, NEH16_04995, NEH16_10290, NEH16_11950, NEH16_19895, NEH16_20715.
  D-Glucosylsphingosine => Sphingosine. D-Glucosylsphingosine + H2O <=> D-Glucose + Sphingosine (R13178, EC 3.2.1.45). Catalysed by glucosylceramidase: NEH16_29890.

This pathway is Sphingolipid metabolism - Streptomyces drozdowiczii.
KEGG pathway sdrz00600
Class: Metabolism > Lipid metabolism
